Organism: Secale cereale
Source: MapMan bin assignment (PLAZA 5.0)

Dynamin-like protein (2):
GWHGASIY017281 GWHGASIY008620

DRP3-recruiting factor (2):
GWHGASIY037808, GWHGASIY003206

Mitochondrial fission factor (1):
GWHGASIY008748

Peroxisomal fission factor (5):
GWHGASIY009828 GWHGASIY009854 GWHGASIY022737 GWHGASIY030120 GWHGASIY038838

PEX11-repression factor (3):
GWHGASIY014660, GWHGASIY020063, GWHGASIY014661

MapMan bin: Cell cycle organisation > organelle division > mitochondrion and peroxisome division
Identifier: 13.6.2
Parent bin: Cell cycle organisation > organelle division
Child terms with annotated genes: Cell cycle organisation > organelle division > mitochondrion and peroxisome division > dynamin-like protein (DRP3) (2); Cell cycle organisation > organelle division > mitochondrion and peroxisome division > DRP3-recruiting factor (FIS1) (2); Cell cycle organisation > organelle division > mitochondrion and peroxisome division > mitochondrial fission factor (NETWORK/ELM1) (1); Cell cycle organisation > organelle division > mitochondrion and peroxisome division > peroxisomal fission factor (PEX11) (5); Cell cycle organisation > organelle division > mitochondrion and peroxisome division > PEX11-repression factor (FHA3) (3)
